MapMan bin: Redox homeostasis > thiol-based redox regulation > peroxiredoxin activities
Species: Dioscorea dumetorum
Database: MapMan bin assignment (PLAZA 5.0)
Identifier: 10.4.2
Parent bin: Redox homeostasis > thiol-based redox regulation
Child terms with annotated genes: Redox homeostasis > thiol-based redox regulation > peroxiredoxin activities > typical 2-Cys peroxiredoxin (2-CysPrx) (4); Redox homeostasis > thiol-based redox regulation > peroxiredoxin activities > atypical 2-Cys peroxiredoxin (PrxQ) (2); Redox homeostasis > thiol-based redox regulation > peroxiredoxin activities > 1-Cys peroxiredoxin (1-CysPrx) (1); Redox homeostasis > thiol-based redox regulation > peroxiredoxin activities > type-2 peroxiredoxin (PrxII) (5)

Redox homeostasis > thiol-based redox regulation > peroxiredoxin activities > typical 2-Cys peroxiredoxin (2-CysPrx) (4):
- DDU165G0032
- DDU868G0006
- DDU550G0818
- DDU556G0475

Redox homeostasis > thiol-based redox regulation > peroxiredoxin activities > atypical 2-Cys peroxiredoxin (PrxQ) (2):
DDU771G0008, DDU440G0200

Redox homeostasis > thiol-based redox regulation > peroxiredoxin activities > 1-Cys peroxiredoxin (1-CysPrx) (1):
- DDU256G0326

Redox homeostasis > thiol-based redox regulation > peroxiredoxin activities > type-2 peroxiredoxin (PrxII) (5):
DDU123G0043, DDU256G0119, DDU556G0129, DDU217G0005, DDU739G0195
